Organism: Aspergillus saccharolyticus JOP 1030-1. Proteins placed by automatic annotation (unreviewed entries).

Other members. Genes: BP01DRAFT_423718 (A0A318ZMR7)

Pathway: iron-sulfur cluster biosynthesis (cofactor biosynthesis) in Aspergillus saccharolyticus JOP 1030-1.
